Dca7836 targets
Dianthus caryophyllus, PlantRegMap

Method: promoter scan with the factor's binding motif, no further support

Genes with the motif in their promoter (984):
Dca32995 Dca60121 Dca60027 Dca522 Dca28412 Dca32476 Dca22858 Dca3459 Dca31592 Dca52903 Dca40040 Dca14039 Dca43414 Dca7903 Dca6317 Dca50837 Dca39996 Dca25039 Dca21859 Dca32699 Dca37240 Dca14922 Dca12072 Dca46013 Dca34627
Dca36560 Dca26170 Dca7724 Dca25129 Dca57205 Dca1751 Dca40148 Dca59743 Dca47334 Dca482 Dca521 Dca38873 Dca44304 Dca29062 Dca34068 Dca49384 Dca15268 Dca29492 Dca27136 Dca9904 Dca21954 Dca23162 Dca3211 Dca6760 Dca18208
Dca26521 Dca2352 Dca21467 Dca8207 Dca27741 Dca33367 Dca17027 Dca19925 Dca38674 Dca36149 Dca44045 Dca13293 Dca16664 Dca58658 Dca39358 Dca28096 Dca21188 Dca33058 Dca11663 Dca21298 Dca60175 Dca38775 Dca27101 Dca22902 Dca31900
Dca33726 Dca14349 Dca14384 Dca31158 Dca61621 Dca59953 Dca3567 Dca21082 Dca7370 Dca3840 Dca13517 Dca18564 Dca22442 Dca30465 Dca17165 Dca55572 Dca33123 Dca15309 Dca55263 Dca25033 Dca55024 Dca36986 Dca5614 Dca30742 Dca43714
Dca5651 Dca55774 Dca62295 Dca52376 Dca32969 Dca46262 Dca40452 Dca8384 Dca8502 Dca55681 Dca18199 Dca28665 Dca40321 Dca32218 Dca21934 Dca27707 Dca28143 Dca55181 Dca61082 Dca3536 Dca47573 Dca4714 Dca19471 Dca39447 Dca3886
Dca19463 Dca15536 Dca5399 Dca492 Dca21192 Dca10331 Dca7584 Dca5583 Dca4585 Dca9316 Dca54586 Dca38313 Dca13508 Dca10604 Dca41135 Dca1845 Dca29466 Dca53961 Dca59582 Dca38121 Dca55740 Dca24980 Dca47150 Dca2594 Dca42317
Dca5981 Dca35329 Dca52375 Dca816 Dca29459 Dca39237 Dca14277 Dca48828 Dca60308 Dca11248 Dca31062 Dca26216 Dca3016 Dca42286 Dca29701 Dca42778 Dca33926 Dca21252 Dca61290 Dca42326 Dca20074 Dca23945 Dca59986 Dca2896 Dca34761
Dca30661 Dca47411 Dca59772 Dca16104 Dca40027 Dca45357 Dca62336 Dca3409 Dca54194 Dca60153 Dca5916 Dca31119 Dca46892 Dca5771 Dca9080 Dca33492 Dca1097 Dca39596 Dca40578 Dca2251 Dca22088 Dca14240 Dca44391 Dca51368 Dca36681
Dca3671 Dca14273 Dca29195 Dca35960 Dca58829 Dca29456 Dca56952 Dca55145 Dca196 Dca12297 Dca21987 Dca59918 Dca24372 Dca3342 Dca61991 Dca11032 Dca1889 Dca48905 Dca25172 Dca2404 Dca23203 Dca32173 Dca38287 Dca535 Dca6387
Dca7450 Dca28308 Dca28741 Dca11247 Dca7107 Dca27539 Dca26654 Dca26678 Dca15313 Dca47006 Dca26663 Dca33139 Dca45941 Dca3324 Dca58463 Dca32199 Dca51224 Dca19938 Dca58148 Dca41537 Dca27150 Dca29455 Dca24926 Dca11110 Dca49493
Dca37884 Dca42606 Dca14830 Dca23664 Dca22758 Dca32819 Dca12085 Dca62151 Dca54360 Dca35702 Dca10879 Dca24313 Dca28796 Dca32162 Dca35926 Dca60699 Dca34877 Dca57331 Dca25398 Dca22379 Dca51845 Dca52482 Dca23864 Dca46957 Dca62413
Dca47273 Dca25160 Dca52859 Dca49745 Dca12331 Dca54747 Dca24685 Dca37967 Dca33741 Dca11909 Dca5751 Dca58455 Dca50779 Dca27324 Dca27139 Dca62568 Dca42545 Dca50880 Dca49768 Dca8434 Dca12057 Dca52298 Dca26247 Dca10503 Dca12807
Dca28760 Dca30981 Dca27291 Dca36043 Dca60249 Dca51346 Dca33304 Dca8626 Dca61898 Dca61743 Dca6289 Dca12571 Dca13789 Dca37620 Dca48711 Dca61961 Dca56756 Dca40927 Dca6242 Dca15386 Dca41743 Dca46063 Dca25246 Dca48516 Dca33102
Dca50065 Dca11879 Dca57255 Dca3392 Dca14119 Dca48011 Dca13788 Dca45873 Dca41714 Dca40349 Dca27093 Dca39893 Dca60790 Dca25029 Dca18376 Dca23669 Dca16228 Dca39006 Dca37322 Dca51691 Dca41887 Dca32187 Dca44797 Dca6529 Dca18037
Dca49011 Dca31351 Dca43496 Dca26886 Dca27770 Dca62439 Dca42913 Dca55543 Dca51470 Dca30588 Dca34753 Dca9925 Dca56683 Dca60642 Dca22896 Dca29426 Dca40451 Dca11105 Dca26304 Dca50767 Dca47734 Dca30760 Dca59887 Dca39382 Dca36174
Dca48032 Dca4616 Dca7995 Dca37569 Dca6490 Dca43571 Dca18735 Dca60093 Dca17234 Dca5138 Dca24134 Dca4130 Dca39564 Dca1400 Dca39346 Dca29970 Dca16800 Dca408 Dca22066 Dca38425 Dca47524 Dca55295 Dca45719 Dca42817 Dca41750
Dca46285 Dca22647 Dca8334 Dca48557 Dca5965 Dca46611 Dca38312 Dca29969 Dca39704 Dca10684 Dca15008 Dca18426 Dca21185 Dca24208 Dca6822 Dca30170 Dca15568 Dca7408 Dca36811 Dca28268 Dca45865 Dca19849 Dca11540 Dca53116 Dca21972
Dca54125 Dca26433 Dca51391 Dca38054 Dca40736 Dca51093 Dca61908 Dca26360 Dca31621 Dca44868 Dca12263 Dca15346 Dca61822 Dca35633 Dca11665 Dca25904 Dca1197 Dca17928 Dca49541 Dca44284 Dca43671 Dca5031 Dca32021 Dca30145 Dca25865
Dca44637 Dca39496 Dca21927 Dca26854 Dca40640 Dca61315 Dca9645 Dca33559 Dca35406 Dca16129 Dca37810 Dca39775 Dca57458 Dca42851 Dca27941 Dca5430 Dca25874 Dca48372 Dca60757 Dca61642 Dca26205 Dca4302 Dca21201 Dca51781 Dca9018
Dca58048 Dca37668 Dca24143 Dca61611 Dca32423 Dca23062 Dca32109 Dca29299 Dca33755 Dca42673 Dca49311 Dca6598 Dca7820 Dca38818 Dca43741 Dca59181 Dca52980 Dca27013 Dca18213 Dca28652 Dca31159 Dca25292 Dca10329 Dca26 Dca49085
Dca17213 Dca55217 Dca48904 Dca21971 Dca51861 Dca23684 Dca14711 Dca48152 Dca12515 Dca50200 Dca10231 Dca45441 Dca22156 Dca48898 Dca58456 Dca2709 Dca8648 Dca50028 Dca41322 Dca61231 Dca667 Dca53653 Dca57090 Dca21880 Dca53651
Dca47568 Dca45367 Dca12466 Dca33160 Dca4490 Dca54031 Dca19650 Dca25752 Dca1233 Dca56557 Dca30741 Dca42785 Dca30063 Dca24515 Dca5846 Dca56088 Dca34200 Dca45033 Dca19066 Dca38865 Dca38849 Dca8687 Dca824 Dca10349 Dca25525
Dca37159 Dca30185 Dca46896 Dca15890 Dca23194 Dca56349 Dca27022 Dca54947 Dca62492 Dca57332 Dca43460 Dca44347 Dca54880 Dca30337 Dca51704 Dca18795 Dca60037 Dca43495 Dca53644 Dca43123 Dca18025 Dca44960 Dca34742 Dca49578 Dca21973
Dca47950 Dca43971 Dca57869 Dca13664 Dca59563 Dca40588 Dca59311 Dca47081 Dca61797 Dca29827 Dca17584 Dca41517 Dca53340 Dca33333 Dca21789 Dca18008 Dca58002 Dca3522 Dca41861 Dca41186 Dca60987 Dca26230 Dca47646 Dca9219 Dca25932
Dca61403 Dca30015 Dca59902 Dca59931 Dca15402 Dca21289 Dca5375 Dca55919 Dca13787 Dca56947 Dca58918 Dca27417 Dca23957 Dca48693 Dca20697 Dca33400 Dca17548 Dca58422 Dca48057 Dca44272 Dca5925 Dca27074 Dca61289 Dca38053 Dca28375
Dca24039 Dca9926 Dca48889 Dca23249 Dca36526 Dca52469 Dca43789 Dca42273 Dca12190 Dca60321 Dca31512 Dca18380 Dca40419 Dca6586 Dca51277 Dca54526 Dca13538 Dca49449 Dca44689 Dca56513 Dca24514 Dca24551 Dca46216 Dca9071 Dca39993
Dca24849 Dca12436 Dca55383 Dca24266 Dca12657 Dca16508 Dca28935 Dca42377 Dca35144 Dca50577 Dca49237 Dca9312 Dca23747 Dca45777 Dca12488 Dca56100 Dca20828 Dca22477 Dca8696 Dca7437 Dca15878 Dca38691 Dca62500 Dca42768 Dca36103
Dca6709 Dca52370 Dca52351 Dca37241 Dca21985 Dca47861 Dca5330 Dca6388 Dca26486 Dca61292 Dca13970 Dca22263 Dca2573 Dca12189 Dca44708 Dca7738 Dca34546 Dca44395 Dca53833 Dca2094 Dca40296 Dca39031 Dca60352 Dca41069 Dca17538
Dca34979 Dca38870 Dca49322 Dca49670 Dca2200 Dca52559 Dca25524 Dca53143 Dca12291 Dca42709 Dca14227 Dca53065 Dca23143 Dca26803 Dca4243 Dca29790 Dca53106 Dca42004 Dca50339 Dca43485 Dca41543 Dca41436 Dca4584 Dca33638 Dca49419
Dca44752 Dca16818 Dca8127 Dca26677 Dca13062 Dca40053 Dca37350 Dca33639 Dca53271 Dca8085 Dca22255 Dca12780 Dca19642 Dca46622 Dca59774 Dca38852 Dca10239 Dca59063 Dca54996 Dca12245 Dca20738 Dca27779 Dca62509 Dca25166 Dca3343
Dca41998 Dca1266 Dca20358 Dca5982 Dca40213 Dca53788 Dca53234 Dca54754 Dca2005 Dca45864 Dca50801 Dca18651 Dca51499 Dca19601 Dca58375 Dca19926 Dca48850 Dca24080 Dca52917 Dca23166 Dca27263 Dca18359 Dca23244 Dca47002 Dca59151
Dca33869 Dca41774 Dca21242 Dca48935 Dca33027 Dca24777 Dca52463 Dca6527 Dca51369 Dca18903 Dca6243 Dca14502 Dca2111 Dca31177 Dca248 Dca10373 Dca40559 Dca23865 Dca3107 Dca23666 Dca37920 Dca51907 Dca10214 Dca47643 Dca59901
Dca14428 Dca46989 Dca6611 Dca55613 Dca50192 Dca19208 Dca50551 Dca28069 Dca16695 Dca18705 Dca59475 Dca61772 Dca19240 Dca45229 Dca26761 Dca20248 Dca35763 Dca30531 Dca37656 Dca42610 Dca7804 Dca8530 Dca44008 Dca41611 Dca9190
Dca32556 Dca27033 Dca22928 Dca4664 Dca2930 Dca13859 Dca7917 Dca48992 Dca62036 Dca26591 Dca24380 Dca23804 Dca41756 Dca15152 Dca36522 Dca57956 Dca29141 Dca58047 Dca45220 Dca35678 Dca56564 Dca12856 Dca40867 Dca55825 Dca44740
Dca45625 Dca33591 Dca13057 Dca22335 Dca46154 Dca45931 Dca29091 Dca8706 Dca46411 Dca35921 Dca61457 Dca53764 Dca30589 Dca52768 Dca11040 Dca5915 Dca23558 Dca5652 Dca57840 Dca38525 Dca1312 Dca24292 Dca53103 Dca37220 Dca15558
Dca42622 Dca2071 Dca52492 Dca36321 Dca43577 Dca40907 Dca13569 Dca27482 Dca20177 Dca2796 Dca28382 Dca21787 Dca43739 Dca21177 Dca7016 Dca5537 Dca37698 Dca39464 Dca44826 Dca23574 Dca2028 Dca48237 Dca50276 Dca39568 Dca53092
Dca13485 Dca23236 Dca55054 Dca5844 Dca4159 Dca5701 Dca35917 Dca60603 Dca718 Dca31529 Dca24612 Dca15586 Dca38505 Dca39776 Dca48848 Dca23681 Dca47750 Dca32899 Dca9047 Dca12017 Dca779 Dca6673 Dca55888 Dca58219 Dca44867
Dca3198 Dca54288 Dca4958 Dca6429 Dca6247 Dca59942 Dca12787 Dca27092 Dca7621 Dca26015 Dca5334 Dca51524 Dca3677 Dca5809 Dca40078 Dca13499 Dca45661 Dca46523 Dca8385 Dca61169 Dca33725 Dca5495 Dca34055 Dca4258 Dca26801
Dca36799 Dca7812 Dca13002 Dca35276 Dca7405 Dca50869 Dca2725 Dca58600 Dca34073 Dca34082 Dca37785 Dca3772 Dca23944 Dca35294 Dca59935 Dca61072 Dca176 Dca19040 Dca31390 Dca12822 Dca12340 Dca33414 Dca53088 Dca50388 Dca13006
Dca40077 Dca26700 Dca38805 Dca23833 Dca38309 Dca29720 Dca31809 Dca38918 Dca43235
